# Valine, leucine and isoleucine degradation - Mycolicibacterium smegmatis MC2 155
KEGG pathway msm00280
Organism: Mycolicibacterium smegmatis MC2 155 (Prokaryotes > Bacteria > Actinomycetota > Mycolicibacterium)
Projected from a reference pathway through KEGG orthologs, so not all of it need apply to this organism.
Class: Metabolism > Amino acid metabolism

## Propanoyl-CoA metabolism, propanoyl-CoA => succinyl-CoA (module M00741, complete in this genome)
1. Propanoyl-CoA => (S)-Methylmalonyl-CoA. ATP + Propanoyl-CoA + HCO3- <=> ADP + Orthophosphate + (S)-Methylmalonyl-CoA (R01859, EC 6.4.1.3). Catalysed by acetyl-CoA/propionyl-CoA/long-chain acyl-CoA carboxylase, biotin carboxylase, biotin carboxyl carrier protein: MSMEG_1807; acetyl-CoA/propionyl-CoA carboxylase carboxyl transferase subunit: MSMEG_4329; propionyl-CoA/long-chain acyl-CoA carboxylase carboxyl transferase subunit: MSMEG_1813; acyl-CoA carboxylase epsilon subunit: MSMEG_1812.
2. (S)-Methylmalonyl-CoA <=> (R)-Methylmalonyl-CoA. (R)-Methylmalonyl-CoA <=> (S)-Methylmalonyl-CoA (R02765, EC 5.1.99.1). Catalysed by methylmalonyl-CoA/ethylmalonyl-CoA epimerase: mce (MSMEG_4921).
3. (R)-Methylmalonyl-CoA <=> Succinyl-CoA (R00833, EC 5.4.99.2). Catalysed by methylmalonyl-CoA mutase: mutA (MSMEG_3158), MSMEG_3159; methylmalonyl-CoA mutase, N-terminal domain: MSMEG_4881; methylmalonyl-CoA mutase, C-terminal domain: MSMEG_4880.

## Leucine degradation, leucine => acetoacetate + acetyl-CoA (module M00036, partly present)
1. L-Leucine <=> 4-Methyl-2-oxopentanoate. L-Leucine + 2-Oxoglutarate <=> 4-Methyl-2-oxopentanoate + L-Glutamate (R01090, EC 2.6.1.42). Catalysed by branched-chain amino acid aminotransferase: ilvE (MSMEG_4276).
2. 4-Methyl-2-oxopentanoate + Enzyme N6-(lipoyl)lysine => [Dihydrolipoyllysine-residue (2-methylpropanoyl)transferase] S-(3-methylbutanoyl)dihydrolipoyllysine. 4-Methyl-2-oxopentanoate + Thiamin diphosphate <=> 3-Methyl-1-hydroxybutyl-ThPP + CO2 (R07601, EC 1.2.4.4). Catalysed by 2-oxoisovalerate dehydrogenase E1 component subunit alpha: MSMEG_4712; 2-oxoisovalerate dehydrogenase E1 component subunit beta: MSMEG_4711; 2-oxoisovalerate dehydrogenase E1 component: MSMEG_2467. Then: 3-Methyl-1-hydroxybutyl-ThPP + Enzyme N6-(lipoyl)lysine <=> [Dihydrolipoyllysine-residue (2-methylpropanoyl)transferase] S-(3-methylbutanoyl)dihydrolipoyllysine + Thiamin diphosphate (R07602, EC 1.2.4.4). Catalysed by 2-oxoisovalerate dehydrogenase E1 component subunit alpha: MSMEG_4712; 2-oxoisovalerate dehydrogenase E1 component subunit beta: MSMEG_4711; 2-oxoisovalerate dehydrogenase E1 component: MSMEG_2467.
3. [Dihydrolipoyllysine-residue (2-methylpropanoyl)transferase] S-(3-methylbutanoyl)dihydrolipoyllysine => 3-Methylbutanoyl-CoA + Enzyme N6-(dihydrolipoyl)lysine. 3-Methylbutanoyl-CoA + Enzyme N6-(dihydrolipoyl)lysine <=> CoA + [Dihydrolipoyllysine-residue (2-methylpropanoyl)transferase] S-(3-methylbutanoyl)dihydrolipoyllysine (R04097, EC 2.3.1.168). Catalysed by 2-oxoisovalerate dehydrogenase E2 component (dihydrolipoyl transacylase): MSMEG_4710.
4. Enzyme N6-(dihydrolipoyl)lysine => Enzyme N6-(lipoyl)lysine. Enzyme N6-(dihydrolipoyl)lysine + NAD+ <=> Enzyme N6-(lipoyl)lysine + NADH + H+ (R07618, EC 1.8.1.4). Catalysed by dihydrolipoyl dehydrogenase: lpdA (MSMEG_0903).
5. From the product of step 3: 3-Methylbutanoyl-CoA => 3-Methylcrotonyl-CoA. 3-Methylbutanoyl-CoA + FAD <=> 3-Methylcrotonyl-CoA + FADH2 (R04095, EC 1.3.8.7). Catalysed by acyl-CoA dehydrogenase: MSMEG_0102, MSMEG_0531, MSMEG_0667, MSMEG_2070, MSMEG_2080, MSMEG_2878, MSMEG_3393, MSMEG_4076, MSMEG_4826, MSMEG_4832, MSMEG_4836, MSMEG_5491.
6. 3-Methylcrotonyl-CoA => 3-Methylglutaconyl-CoA. ATP + 3-Methylcrotonyl-CoA + HCO3- <=> ADP + Orthophosphate + 3-Methylglutaconyl-CoA (R04138, EC 6.4.1.4). Catalysed by 3-methylcrotonyl-CoA carboxylase alpha subunit: MSMEG_4716; 3-methylcrotonyl-CoA carboxylase beta subunit: MSMEG_4717.
7. 3-Methylglutaconyl-CoA <=> (S)-3-Hydroxy-3-methylglutaryl-CoA. Reaction R02085. No gene is listed for this step.
8. (S)-3-Hydroxy-3-methylglutaryl-CoA => Acetoacetate. (S)-3-Hydroxy-3-methylglutaryl-CoA <=> Acetyl-CoA + Acetoacetate (R01360, EC 4.1.3.4). Catalysed by hydroxymethylglutaryl-CoA lyase: MSMEG_2024, MSMEG_2072.

## Further reactions
3-Methyl-2-oxobutanoic acid + Thiamin diphosphate => 2-Methyl-1-hydroxypropyl-ThPP. 3-Methyl-2-oxobutanoic acid + Thiamin diphosphate <=> 2-Methyl-1-hydroxypropyl-ThPP + CO2 (R07599, EC 1.2.4.4). Catalysed by 2-oxoisovalerate dehydrogenase E1 component subunit alpha: MSMEG_4712; 2-oxoisovalerate dehydrogenase E1 component subunit beta: MSMEG_4711; 2-oxoisovalerate dehydrogenase E1 component: MSMEG_2467.
2-Methyl-1-hydroxypropyl-ThPP + Enzyme N6-(lipoyl)lysine <=> [Dihydrolipoyllysine-residue (2-methylpropanoyl)transferase] S-(2-methylpropanoyl)dihydrolipoyllysine + Thiamin diphosphate (R07600, EC 1.2.4.4). Catalysed by 2-oxoisovalerate dehydrogenase E1 component subunit alpha: MSMEG_4712; 2-oxoisovalerate dehydrogenase E1 component subunit beta: MSMEG_4711; 2-oxoisovalerate dehydrogenase E1 component: MSMEG_2467.
(S)-3-Methyl-2-oxopentanoic acid + Thiamin diphosphate => 2-Methyl-1-hydroxybutyl-ThPP. (S)-3-Methyl-2-oxopentanoic acid + Thiamin diphosphate <=> 2-Methyl-1-hydroxybutyl-ThPP + CO2 (R07603, EC 1.2.4.4). Catalysed by 2-oxoisovalerate dehydrogenase E1 component subunit alpha: MSMEG_4712; 2-oxoisovalerate dehydrogenase E1 component subunit beta: MSMEG_4711; 2-oxoisovalerate dehydrogenase E1 component: MSMEG_2467.
Enzyme N6-(lipoyl)lysine + 2-Methyl-1-hydroxybutyl-ThPP => [Dihydrolipoyllysine-residue (2-methylpropanoyl)transferase] S-(2-methylbutanoyl)dihydrolipoyllysine + Thiamin diphosphate. 2-Methyl-1-hydroxybutyl-ThPP + Enzyme N6-(lipoyl)lysine <=> [Dihydrolipoyllysine-residue (2-methylpropanoyl)transferase] S-(2-methylbutanoyl)dihydrolipoyllysine + Thiamin diphosphate (R07604, EC 1.2.4.4). Catalysed by 2-oxoisovalerate dehydrogenase E1 component subunit alpha: MSMEG_4712; 2-oxoisovalerate dehydrogenase E1 component subunit beta: MSMEG_4711; 2-oxoisovalerate dehydrogenase E1 component: MSMEG_2467.
[Dihydrolipoyllysine-residue (2-methylpropanoyl)transferase] S-(2-methylbutanoyl)dihydrolipoyllysine => (S)-2-Methylbutanoyl-CoA + Enzyme N6-(dihydrolipoyl)lysine. (S)-2-Methylbutanoyl-CoA + Enzyme N6-(dihydrolipoyl)lysine <=> CoA + [Dihydrolipoyllysine-residue (2-methylpropanoyl)transferase] S-(2-methylbutanoyl)dihydrolipoyllysine (R03174, EC 2.3.1.168). Catalysed by 2-oxoisovalerate dehydrogenase E2 component (dihydrolipoyl transacylase): MSMEG_4710.
(S)-2-Methylbutanoyl-CoA => 2-Methylbut-2-enoyl-CoA. (S)-2-Methylbutanoyl-CoA + Acceptor <=> 2-Methylbut-2-enoyl-CoA + Reduced acceptor (R03172, EC 1.3.8.5, 1.3.8.7). Catalysed by acyl-CoA dehydrogenase: MSMEG_0102, MSMEG_0531, MSMEG_0667, MSMEG_2070, MSMEG_2080, MSMEG_2878, MSMEG_3393, MSMEG_4076, MSMEG_4826, MSMEG_4832, MSMEG_4836, MSMEG_5491; short-chain 2-methylacyl-CoA dehydrogenase: MSMEG_4715.
2-Methylbut-2-enoyl-CoA => (2S,3S)-3-Hydroxy-2-methylbutanoyl-CoA. (2S,3S)-3-Hydroxy-2-methylbutanoyl-CoA <=> 2-Methylbut-2-enoyl-CoA + H2O (R04204, EC 4.2.1.17). Catalysed by enoyl-CoA hydratase: MSMEG_1048, MSMEG_2328, MSMEG_3139, MSMEG_4709, MSMEG_5277; 3-hydroxyacyl-CoA dehydrogenase / enoyl-CoA hydratase / 3-hydroxybutyryl-CoA epimerase: MSMEG_5720.
(2S,3S)-3-Hydroxy-2-methylbutanoyl-CoA <=> 2-Methylacetoacetyl-CoA. (2S,3S)-3-Hydroxy-2-methylbutanoyl-CoA + NAD+ <=> 2-Methylacetoacetyl-CoA + NADH + H+ (R04203, EC 1.1.1.35). Catalysed by 3-hydroxyacyl-CoA dehydrogenase / enoyl-CoA hydratase / 3-hydroxybutyryl-CoA epimerase: MSMEG_5720.
2-Methylacetoacetyl-CoA => Propanoyl-CoA + Acetyl-CoA. Propanoyl-CoA + Acetyl-CoA <=> CoA + 2-Methylacetoacetyl-CoA (R00927, EC 2.3.1.16). Catalysed by acetyl-CoA acyltransferase: MSMEG_3012, MSMEG_4833, MSMEG_5199.
Acetyl-CoA <=> Acetoacetyl-CoA. 2 Acetyl-CoA <=> CoA + Acetoacetyl-CoA (R00238, EC 2.3.1.16, 2.3.1.9). Catalysed by acetyl-CoA C-acetyltransferase: MSMEG_0373, MSMEG_1896, MSMEG_2207, MSMEG_2224, MSMEG_3608, MSMEG_4920, MSMEG_5273, MSMEG_5521, MSMEG_5608, MSMEG_5721, MSMEG_5923, MSMEG_5996, MSMEG_6008; acetyl-CoA acyltransferase: MSMEG_3012, MSMEG_4833, MSMEG_5199.
[Dihydrolipoyllysine-residue (2-methylpropanoyl)transferase] S-(2-methylpropanoyl)dihydrolipoyllysine => 2-Methylpropanoyl-CoA + Enzyme N6-(dihydrolipoyl)lysine. 2-Methylpropanoyl-CoA + Enzyme N6-(dihydrolipoyl)lysine <=> CoA + [Dihydrolipoyllysine-residue (2-methylpropanoyl)transferase] S-(2-methylpropanoyl)dihydrolipoyllysine (R02662, EC 2.3.1.168). Catalysed by 2-oxoisovalerate dehydrogenase E2 component (dihydrolipoyl transacylase): MSMEG_4710.
2-Methylpropanoyl-CoA => 2-Methylprop-2-enoyl-CoA. 2-Methylpropanoyl-CoA + Acceptor <=> 2-Methylprop-2-enoyl-CoA + Reduced acceptor (R02661, EC 1.3.8.5, 1.3.8.7). Catalysed by acyl-CoA dehydrogenase: MSMEG_0102, MSMEG_0531, MSMEG_0667, MSMEG_2070, MSMEG_2080, MSMEG_2878, MSMEG_3393, MSMEG_4076, MSMEG_4826, MSMEG_4832, MSMEG_4836, MSMEG_5491; short-chain 2-methylacyl-CoA dehydrogenase: MSMEG_4715.
2-Methylprop-2-enoyl-CoA => (S)-3-Hydroxyisobutyryl-CoA. 2-Methylprop-2-enoyl-CoA + H2O <=> (S)-3-Hydroxyisobutyryl-CoA (R04224, EC 4.2.1.17). Catalysed by enoyl-CoA hydratase: MSMEG_1048, MSMEG_2328, MSMEG_3139, MSMEG_4709, MSMEG_5277; 3-hydroxyacyl-CoA dehydrogenase / enoyl-CoA hydratase / 3-hydroxybutyryl-CoA epimerase: MSMEG_5720.
(S)-3-Hydroxyisobutyrate <=> (S)-Methylmalonate semialdehyde. (S)-3-Hydroxyisobutyrate + NAD+ <=> (S)-Methylmalonate semialdehyde + NADH + H+ (R05066, EC 1.1.1.31). Catalysed by 3-hydroxyisobutyrate dehydrogenase: mmsB (MSMEG_1496), MSMEG_5463.
(S)-Methylmalonate semialdehyde => Methylmalonate. (S)-Methylmalonate semialdehyde + NAD+ + H2O <=> Methylmalonate + NADH + H+ (R03869, EC 1.2.1.3). Catalysed by aldehyde dehydrogenase (NAD+): MSMEG_0309, MSMEG_0455, MSMEG_2238, MSMEG_2552, MSMEG_2881, MSMEG_3387, MSMEG_4799, MSMEG_5859.
3-Methylcrotonyl-CoA <=> 3-Hydroxyisovaleryl-CoA. 3-Hydroxyisovaleryl-CoA <=> 3-Methylcrotonyl-CoA + H2O (R04137, EC 4.2.1.17). Catalysed by enoyl-CoA hydratase: MSMEG_1048, MSMEG_2328, MSMEG_3139, MSMEG_4709, MSMEG_5277; 3-hydroxyacyl-CoA dehydrogenase / enoyl-CoA hydratase / 3-hydroxybutyryl-CoA epimerase: MSMEG_5720.
Acetoacetate <=> Acetoacetyl-CoA. Succinyl-CoA + Acetoacetate <=> Succinate + Acetoacetyl-CoA (R00410, EC 2.8.3.5). Catalysed by 3-oxoacid CoA-transferase subunit A: MSMEG_1898; 3-oxoacid CoA-transferase subunit B: MSMEG_1899.
Acetoacetate => Acetoacetyl-CoA. ATP + Acetoacetate + CoA <=> AMP + Diphosphate + Acetoacetyl-CoA (R01357, EC 6.2.1.16). Catalysed by acetoacetyl-CoA synthetase: MSMEG_6024.
L-Valine <=> 3-Methyl-2-oxobutanoic acid. L-Valine + 2-Oxoglutarate <=> 3-Methyl-2-oxobutanoic acid + L-Glutamate (R01214, EC 2.6.1.42). Catalysed by branched-chain amino acid aminotransferase: ilvE.
2-Methyl-3-oxopropanoate => Propanoyl-CoA. 2-Methyl-3-oxopropanoate + CoA + NAD+ <=> Propanoyl-CoA + CO2 + NADH + H+ (R00922, EC 1.2.1.27). Catalysed by malonate-semialdehyde dehydrogenase (acetylating) / methylmalonate-semialdehyde dehydrogenase: mmsA (MSMEG_1498), mmsA (MSMEG_2449).
L-Isoleucine <=> (S)-3-Methyl-2-oxopentanoic acid. L-Isoleucine + 2-Oxoglutarate <=> (S)-3-Methyl-2-oxopentanoic acid + L-Glutamate (R02199, EC 2.6.1.42). Catalysed by branched-chain amino acid aminotransferase: ilvE.
L-3-Aminoisobutanoate <=> (S)-Methylmalonate semialdehyde. L-3-Aminoisobutanoate + 2-Oxoglutarate <=> (S)-Methylmalonate semialdehyde + L-Glutamate (R04188, EC 2.6.1.22). Catalysed by 4-aminobutyrate aminotransferase / (S)-3-amino-2-methylpropionate transaminase / 5-aminovalerate transaminase: gabT (MSMEG_0581), gabT (MSMEG_2959), gabT (MSMEG_6685).

## Compounds on the reference map, across all species
Acetyl-CoA; Thiamin diphosphate; Succinyl-CoA; Propanoyl-CoA; L-Leucine; 3-Methyl-2-oxobutanoic acid; Acetoacetate; L-Valine; 4-Methyl-2-oxopentanoate; Acetoacetyl-CoA; 2-Methyl-3-oxopropanoate; (S)-3-Hydroxy-3-methylglutaryl-CoA; L-Isoleucine; 2-Methylpropanoyl-CoA; (S)-3-Methyl-2-oxopentanoic acid; (S)-Methylmalonyl-CoA; (R)-3-Amino-2-methylpropanoate; (R)-Methylmalonyl-CoA; Methylmalonate; 3-Methylbutanoyl-CoA; 3-Methylcrotonyl-CoA; 3-Methylglutaconyl-CoA; L-3-Aminoisobutanoate; 2-Methylacetoacetyl-CoA; 2-Methylbut-2-enoyl-CoA; 2-Methylprop-2-enoyl-CoA; (2S,3S)-3-Hydroxy-2-methylbutanoyl-CoA; Branched chain fatty acid; 3-Hydroxyisovaleryl-CoA; (S)-3-Hydroxyisobutyryl-CoA; (S)-3-Hydroxyisobutyrate; (S)-Methylmalonate semialdehyde; Enzyme N6-(lipoyl)lysine; Enzyme N6-(dihydrolipoyl)lysine; 3-Methyl-1-hydroxybutyl-ThPP; [Dihydrolipoyllysine-residue (2-methylpropanoyl)transferase] S-(3-methylbutanoyl)dihydrolipoyllysine; 2-Methyl-1-hydroxypropyl-ThPP; [Dihydrolipoyllysine-residue (2-methylpropanoyl)transferase] S-(2-methylpropanoyl)dihydrolipoyllysine; 2-Methyl-1-hydroxybutyl-ThPP; [Dihydrolipoyllysine-residue (2-methylpropanoyl)transferase] S-(2-methylbutanoyl)dihydrolipoyllysine; (S)-2-Methylbutanoyl-CoA; 3-Hydroxyisovalerate

## Modules complete in this genome
Propanoyl-CoA metabolism, propanoyl-CoA => succinyl-CoA (M00741)

## Related pathways
Citrate cycle (TCA cycle); Pyrimidine metabolism; Valine, leucine and isoleucine biosynthesis; Propanoate metabolism; Terpenoid backbone biosynthesis
